A KEGG organism pathway
Organism: Bacteroides faecium (Prokaryotes > Bacteria > Bacteroidota > Bacteroides)
Projected from a reference pathway through KEGG orthologs, so not all of it need apply to this organism.

## Genes
  nth (BacF7301_23360): endonuclease III [K10773; EC 3.2.2.-, 4.2.99.18]
  ung (BacF7301_25685): uracil-DNA glycosylase [K03648; EC 3.2.2.27]
  mutY (BacF7301_22530): A/G-specific adenine glycosylase [K03575; EC 3.2.2.31]
  xth (BacF7301_19775): exodeoxyribonuclease III [K01142; EC 3.1.11.2]
  nfo (BacF7301_13440): deoxyribonuclease IV [K01151; EC 3.1.21.2]
  polA (BacF7301_05505): DNA polymerase I [K02335; EC 2.7.7.7]
  recJ (BacF7301_09395): single-stranded-DNA-specific exonuclease RecJ [K07462; EC 3.1.-.-]
  ligA (BacF7301_18205): NAD-dependent DNA ligase LigA [K01972; EC 6.5.1.2]

This pathway is Base excision repair - Bacteroides faecium.
KEGG pathway bfc03410
Class: Genetic Information Processing > Replication and repair

Base excision repair (BER) is the predominant DNA damage repair pathway for the processing of small base lesions, derived from oxidation and alkylation damages. BER is normally defined as DNA repair initiated by lesion-specific DNA glycosylases and completed by either of the two sub-pathways: short-patch BER where only one nucleotide is replaced and long-patch BER where 2-13 nucleotides are replaced. Each sub-pathway of BER relies on the formation of protein complexes that assemble at the site of the DNA lesion and facilitate repair in a coordinated fashion. This process of complex formation appears to provide an increase in specificity and efficiency to the BER pathway, thereby facilitating the maintenance of genome integrity by preventing the accumulation of highly toxic repair intermediates.
